GLYCOSIDE_HYDROLASES_GH19
Gossypium arboreum, PlantGSEA

GH19 Glycoside Hydrolases

Genes (4):
Cotton_A_10234 Cotton_A_15696 Cotton_A_16545 Cotton_A_34647
